One subsystem of EMBL GEMs Pseudorhizobium pelagicum R1 200B4, a genome-scale metabolic model of Pseudorhizobium pelagicum R1 200B4: 15 reactions and 15 genes.
The model file names no subsystems; reactions are grouped by the subsystem or pathway that their identifiers have in BiGG, VMH, KEGG or MetaCyc, so a group may be only a fragment of its pathway.

reaction | equation | compartment | EC | gene rule | PMID
Folate reductase | NADPH + Folate -> 7,8-Dihydrofolate + NADP+ | cytosol | 1.5.1.3 | WP_037170101.1 | -
Glycolaldehyde dehydrogenase | Glycolaldehyde + H2O + NAD+ -> Glycolate + 2 H+ + NADH | cytosol | 1.2.1.21 | WP_037167085.1 or WP_051777372.1 | -
2-amino-4-hydroxy-6-hydroxymethyldihydropteridine diphosphokinase | ATP + 2 Amino 4 hydroxy 6 hydroxymethyl 7 8 dihydropteridine -> AMP + H+ + 2 Amino 4 hydroxy 6 hydroxymethyl 7 8 dihydropteridine diphosphate | cytosol | - | WP_037166114.1 | -
Dihydropteroate synthase | 4-Aminobenzoate + 2 Amino 4 hydroxy 6 hydroxymethyl 7 8 dihydropteridine diphosphate -> Dihydropteroate + Diphosphate | cytosol | 2.5.1.15 | WP_081858499.1 | -
Methylenetetrahydrofolate dehydrogenase (NADP) | 5,10-Methylenetetrahydrofolate + NADP+ <-> 5,10-Methenyltetrahydrofolate + NADPH | cytosol | 1.5.1.5 | WP_037168496.1 or WP_051776301.1 | -
Methenyltetrahydrofolate cyclohydrolase | H2O + 5,10-Methenyltetrahydrofolate <-> 10-Formyltetrahydrofolate + H+ | cytosol | 3.5.4.9 | WP_037161974.1 or WP_037167949.1 or WP_037168496.1 or WP_051776301.1 | -
Formyltetrahydrofolate deformylase | 10-Formyltetrahydrofolate + H2O -> Formate + H+ + 5,6,7,8-Tetrahydrofolate | cytosol | 3.5.1.10 | WP_029621040.1 or WP_037168498.1 | -
Formate-tetrahydrofolate ligase | ATP + Formate + 5,6,7,8-Tetrahydrofolate -> 10-Formyltetrahydrofolate + ADP + Phosphate | cytosol | 6.3.4.3 | WP_037161974.1 | -
Tetrahydrofolate aminomethyltransferase | H2O + 5,10-Methenyltetrahydrofolate -> 5-Formyltetrahydrofolate + H+ | cytosol | 2.1.2.10 | WP_037165132.1 | -
Aminomethyltransferase | 5-Formyltetrahydrofolate + H+ -> H2O + 5,10-Methenyltetrahydrofolate | cytosol | 2.1.2.10 | WP_037165545.1 | -
5 formethyltetrahydrofolate cyclo ligase | 5-Formyltetrahydrofolate + ATP -> ADP + 5,10-Methenyltetrahydrofolate + Phosphate | cytosol | 6.3.3.2 | WP_037165545.1 | -
Methylenetetrahydrofolate dehydrogenase  NAD | 5,10-Methylenetetrahydrofolate + NAD+ -> 5,10-Methenyltetrahydrofolate + NADH | cytosol | 1.5.1.15 | WP_037167949.1 | -
5,10-methylenetetrahydrofolate reductase (NADH) | 2 H+ + 5,10-Methylenetetrahydrofolate + NADH -> 5-Methyltetrahydrofolate + NAD+ | cytosol | 1.5.1.20 | WP_037167066.1 | -
5,10-methylenetetrahydrofolate reductase (NADH) | H+ + 5,10-Methylenetetrahydrofolate + NADH -> 5-Methyltetrahydrofolate + NAD+ | cytosol | 1.5.1.20 | WP_037167066.1 | -
5 10 methylenetetrahydrofolatereductase  NADPH | 2 H+ + 5,10-Methylenetetrahydrofolate + NADPH -> 5-Methyltetrahydrofolate + NADP+ | cytosol | 1.5.1.20 | WP_037163193.1 | -

Genes: WP_081858499.1, WP_037170101.1, WP_037165545.1, WP_029621040.1, WP_037168498.1, WP_037161974.1, WP_037167085.1, WP_051777372.1, WP_037166114.1, WP_037167949.1, WP_037168496.1, WP_051776301.1, WP_037167066.1, WP_037163193.1, WP_037165132.1

Subsystem: Folate Metabolism